1433513.3 (emmamglass/ProbioticsAndWomensHealth): Polycyclic aromatic hydrocarbon degradation
Organism: Streptococcus gwangjuensis
4 reactions and 1 gene.
The model file names no subsystems; reactions are grouped by the subsystem or pathway that their identifiers have in BiGG, VMH, KEGG or MetaCyc, so a group may be only a fragment of its pathway.
Identifiers like alt:ambt_18035 are KEGG genes, often of other species, which seem to stand in for this genome's matching genes.

1. anthracene,NADH:oxygen oxidoreductase (1,2-hydroxylating) (rxn07518_c), EC 1.14.12.12
   Anthracene + NADH + O2 + H+ => cis-1,2-Anthracenediol + NAD  (cytosol)
   Genes: alt:ambt_18035

2. R09159 (rxn16021_c), EC 1.14.12.12
   Benzpyrene + NADH + O2 + H+ => Benzo[a]pyrene-cis-9,10-dihydrodiol + NAD  (cytosol)
   Genes: alt:ambt_18035

3. rxn11655 (rxn11655_c), EC 1.14.12.12
   Fluorene + NADH + O2 + H+ => (+)-(1R,2S)-cis-3,4-Dihydroxy-3,4-dihyd + NAD  (cytosol)
   Genes: alt:ambt_18035

4. Fluorene,Nadh:Oxygen Oxidoreductase (rxn11654_c), EC 1.14.-.-, 1.14.12.-, 1.14.12.12
   NADH + O2 + H+ + Fluorene => 9-Fluorenol + H2O + NAD  (cytosol)
   Genes: alt:ambt_18035